A KEGG organism pathway
Organism: Phormidium yuhuli (Prokaryotes > Bacteria > Cyanobacteriota > Phormidium)
Genes are placed on KEGG's reference pathway by orthology. The organism may not use every step.
Only part of this genome's gene assignments is listed here.

## Reaction sequence 1
1. Acetyl-[acyl-carrier protein] + Malonyl-[acyl-carrier protein] => Acetoacetyl-[acp]. Acetyl-[acyl-carrier protein] + Malonyl-[acyl-carrier protein] <=> Acetoacetyl-[acp] + CO2 + Acyl-carrier protein (R04355, EC 2.3.1.179). Catalysed by 3-oxoacyl-[acyl-carrier-protein] synthase II: NEA10_01610, fabF (NEA10_18260).
2. Acetoacetyl-[acp] <=> (3R)-3-Hydroxybutanoyl-[acyl-carrier protein]. (3R)-3-Hydroxybutanoyl-[acyl-carrier protein] + NADP+ <=> Acetoacetyl-[acp] + NADPH + H+ (R04533, EC 1.1.1.100). Catalysed by 3-oxoacyl-[acyl-carrier protein] reductase: fabG (NEA10_17840).
3. (3R)-3-Hydroxybutanoyl-[acyl-carrier protein] <=> But-2-enoyl-[acyl-carrier protein]. (3R)-3-Hydroxybutanoyl-[acyl-carrier protein] <=> But-2-enoyl-[acyl-carrier protein] + H2O (R04428, EC 4.2.1.59). Catalysed by 3-hydroxyacyl-[acyl-carrier-protein] dehydratase: fabZ (NEA10_14365).
4. But-2-enoyl-[acyl-carrier protein] <=> Butyryl-[acp]. Butyryl-[acp] + NAD+ <=> But-2-enoyl-[acyl-carrier protein] + NADH + H+ (R04429, EC 1.3.1.9). Catalysed by enoyl-[acyl-carrier protein] reductase I: fabI (NEA10_16210). Alternatively: Butyryl-[acp] + NADP+ <=> But-2-enoyl-[acyl-carrier protein] + NADPH + H+ (R04430, EC 1.3.1.10). Catalysed by enoyl-[acyl-carrier protein] reductase I: fabI.
5. Butyryl-[acp] + Malonyl-[acyl-carrier protein] => 3-Oxohexanoyl-[acp]. Butyryl-[acp] + Malonyl-[acyl-carrier protein] <=> 3-Oxohexanoyl-[acp] + CO2 + Acyl-carrier protein (R04952, EC 2.3.1.179). Catalysed by 3-oxoacyl-[acyl-carrier-protein] synthase II: NEA10_01610, fabF.
6. 3-Oxohexanoyl-[acp] <=> (3R)-3-Hydroxyhexanoyl-[acyl-carrier protein]. (3R)-3-Hydroxyhexanoyl-[acyl-carrier protein] + NADP+ <=> 3-Oxohexanoyl-[acp] + NADPH + H+ (R04953, EC 1.1.1.100). Catalysed by 3-oxoacyl-[acyl-carrier protein] reductase: fabG.
7. (3R)-3-Hydroxyhexanoyl-[acyl-carrier protein] <=> trans-Hex-2-enoyl-[acp]. (3R)-3-Hydroxyhexanoyl-[acyl-carrier protein] <=> trans-Hex-2-enoyl-[acp] + H2O (R04954, EC 4.2.1.59). Catalysed by 3-hydroxyacyl-[acyl-carrier-protein] dehydratase: fabZ.
8. trans-Hex-2-enoyl-[acp] <=> Hexanoyl-[acp]. Hexanoyl-[acp] + NAD+ <=> trans-Hex-2-enoyl-[acp] + NADH + H+ (R04955, EC 1.3.1.9). Catalysed by enoyl-[acyl-carrier protein] reductase I: fabI. Alternatively: Hexanoyl-[acp] + NADP+ <=> trans-Hex-2-enoyl-[acp] + NADPH + H+ (R04956, EC 1.3.1.10). Catalysed by enoyl-[acyl-carrier protein] reductase I: fabI.
9. Hexanoyl-[acp] + Malonyl-[acyl-carrier protein] => 3-Oxooctanoyl-[acp]. Hexanoyl-[acp] + Malonyl-[acyl-carrier protein] <=> 3-Oxooctanoyl-[acp] + CO2 + Acyl-carrier protein (R04957, EC 2.3.1.179). Catalysed by 3-oxoacyl-[acyl-carrier-protein] synthase II: NEA10_01610, fabF.
10. 3-Oxooctanoyl-[acp] <=> (3R)-3-Hydroxyoctanoyl-[acyl-carrier protein]. (3R)-3-Hydroxyoctanoyl-[acyl-carrier protein] + NADP+ <=> 3-Oxooctanoyl-[acp] + NADPH + H+ (R04536, EC 1.1.1.100). Catalysed by 3-oxoacyl-[acyl-carrier protein] reductase: fabG.
11. (3R)-3-Hydroxyoctanoyl-[acyl-carrier protein] <=> trans-Oct-2-enoyl-[acp]. (3R)-3-Hydroxyoctanoyl-[acyl-carrier protein] <=> trans-Oct-2-enoyl-[acp] + H2O (R04537, EC 4.2.1.59). Catalysed by 3-hydroxyacyl-[acyl-carrier-protein] dehydratase: fabZ.
12. trans-Oct-2-enoyl-[acp] <=> Octanoyl-[acp]. Octanoyl-[acp] + NAD+ <=> trans-Oct-2-enoyl-[acp] + NADH + H+ (R04958, EC 1.3.1.9). Catalysed by enoyl-[acyl-carrier protein] reductase I: fabI. Alternatively: Octanoyl-[acp] + NADP+ <=> trans-Oct-2-enoyl-[acp] + NADPH + H+ (R04959, EC 1.3.1.10). Catalysed by enoyl-[acyl-carrier protein] reductase I: fabI.
13. Octanoyl-[acp] + Malonyl-[acyl-carrier protein] => 3-Oxodecanoyl-[acp]. Octanoyl-[acp] + Malonyl-[acyl-carrier protein] <=> 3-Oxodecanoyl-[acp] + CO2 + Acyl-carrier protein (R04960, EC 2.3.1.179). Catalysed by 3-oxoacyl-[acyl-carrier-protein] synthase II: NEA10_01610, fabF.
14. 3-Oxodecanoyl-[acp] <=> (3R)-3-Hydroxydecanoyl-[acyl-carrier protein]. (3R)-3-Hydroxydecanoyl-[acyl-carrier protein] + NADP+ <=> 3-Oxodecanoyl-[acp] + NADPH (R04534, EC 1.1.1.100). Catalysed by 3-oxoacyl-[acyl-carrier protein] reductase: fabG.
15. (3R)-3-Hydroxydecanoyl-[acyl-carrier protein] <=> trans-Dec-2-enoyl-[acp]. (3R)-3-Hydroxydecanoyl-[acyl-carrier protein] <=> trans-Dec-2-enoyl-[acp] + H2O (R04535, EC 4.2.1.59). Catalysed by 3-hydroxyacyl-[acyl-carrier-protein] dehydratase: fabZ.
16. trans-Dec-2-enoyl-[acp] <=> Decanoyl-[acp]. Decanoyl-[acp] + NAD+ <=> trans-Dec-2-enoyl-[acp] + NADH + H+ (R04961, EC 1.3.1.9). Catalysed by enoyl-[acyl-carrier protein] reductase I: fabI. Alternatively: Decanoyl-[acp] + NADP+ <=> trans-Dec-2-enoyl-[acp] + NADPH + H+ (R04962, EC 1.3.1.10). Catalysed by enoyl-[acyl-carrier protein] reductase I: fabI.
17. Decanoyl-[acp] + Malonyl-[acyl-carrier protein] => 3-Oxododecanoyl-[acp]. Decanoyl-[acp] + Malonyl-[acyl-carrier protein] <=> 3-Oxododecanoyl-[acp] + CO2 + Acyl-carrier protein (R04963, EC 2.3.1.179). Catalysed by 3-oxoacyl-[acyl-carrier-protein] synthase II: NEA10_01610, fabF.
18. 3-Oxododecanoyl-[acp] <=> (3R)-3-Hydroxydodecanoyl-[acyl-carrier protein]. (3R)-3-Hydroxydodecanoyl-[acyl-carrier protein] + NADP+ <=> 3-Oxododecanoyl-[acp] + NADPH + H+ (R04964, EC 1.1.1.100). Catalysed by 3-oxoacyl-[acyl-carrier protein] reductase: fabG.
19. (3R)-3-Hydroxydodecanoyl-[acyl-carrier protein] <=> trans-Dodec-2-enoyl-[acp]. (3R)-3-Hydroxydodecanoyl-[acyl-carrier protein] <=> trans-Dodec-2-enoyl-[acp] + H2O (R04965, EC 4.2.1.59). Catalysed by 3-hydroxyacyl-[acyl-carrier-protein] dehydratase: fabZ.
20. trans-Dodec-2-enoyl-[acp] <=> Dodecanoyl-[acyl-carrier protein]. Dodecanoyl-[acyl-carrier protein] + NAD+ <=> trans-Dodec-2-enoyl-[acp] + NADH + H+ (R04724, EC 1.3.1.9). Catalysed by enoyl-[acyl-carrier protein] reductase I: fabI. Alternatively: Dodecanoyl-[acyl-carrier protein] + NADP+ <=> trans-Dodec-2-enoyl-[acp] + NADPH + H+ (R04725, EC 1.3.1.10). Catalysed by enoyl-[acyl-carrier protein] reductase I: fabI.
21. Dodecanoyl-[acyl-carrier protein] + Malonyl-[acyl-carrier protein] => 3-Oxotetradecanoyl-[acp]. Dodecanoyl-[acyl-carrier protein] + Malonyl-[acyl-carrier protein] <=> 3-Oxotetradecanoyl-[acp] + CO2 + Acyl-carrier protein (R04726, EC 2.3.1.179). Catalysed by 3-oxoacyl-[acyl-carrier-protein] synthase II: NEA10_01610, fabF.
22. 3-Oxotetradecanoyl-[acp] <=> (3R)-3-Hydroxytetradecanoyl-[acyl-carrier protein]. (3R)-3-Hydroxytetradecanoyl-[acyl-carrier protein] + NADP+ <=> 3-Oxotetradecanoyl-[acp] + NADPH + H+ (R04566, EC 1.1.1.100). Catalysed by 3-oxoacyl-[acyl-carrier protein] reductase: fabG.
23. (3R)-3-Hydroxytetradecanoyl-[acyl-carrier protein] <=> trans-Tetradec-2-enoyl-[acp]. (3R)-3-Hydroxytetradecanoyl-[acyl-carrier protein] <=> trans-Tetradec-2-enoyl-[acp] + H2O (R04568, EC 4.2.1.59). Catalysed by 3-hydroxyacyl-[acyl-carrier-protein] dehydratase: fabZ.
24. trans-Tetradec-2-enoyl-[acp] <=> Tetradecanoyl-[acp]. Tetradecanoyl-[acp] + NAD+ <=> trans-Tetradec-2-enoyl-[acp] + NADH + H+ (R04966, EC 1.3.1.9). Catalysed by enoyl-[acyl-carrier protein] reductase I: fabI. Alternatively: Tetradecanoyl-[acp] + NADP+ <=> trans-Tetradec-2-enoyl-[acp] + NADPH + H+ (R04967, EC 1.3.1.10). Catalysed by enoyl-[acyl-carrier protein] reductase I: fabI.
25. Tetradecanoyl-[acp] + Malonyl-[acyl-carrier protein] => 3-Oxohexadecanoyl-[acp]. Tetradecanoyl-[acp] + Malonyl-[acyl-carrier protein] <=> 3-Oxohexadecanoyl-[acp] + CO2 + Acyl-carrier protein (R04968, EC 2.3.1.179). Catalysed by 3-oxoacyl-[acyl-carrier-protein] synthase II: NEA10_01610, fabF.
26. 3-Oxohexadecanoyl-[acp] <=> (3R)-3-Hydroxypalmitoyl-[acyl-carrier protein]. (3R)-3-Hydroxypalmitoyl-[acyl-carrier protein] + NADP+ <=> 3-Oxohexadecanoyl-[acp] + NADPH + H+ (R04543, EC 1.1.1.100). Catalysed by 3-oxoacyl-[acyl-carrier protein] reductase: fabG.
27. (3R)-3-Hydroxypalmitoyl-[acyl-carrier protein] <=> trans-Hexadec-2-enoyl-[acp]. (3R)-3-Hydroxypalmitoyl-[acyl-carrier protein] <=> trans-Hexadec-2-enoyl-[acp] + H2O (R04544, EC 4.2.1.59). Catalysed by 3-hydroxyacyl-[acyl-carrier-protein] dehydratase: fabZ.
28. trans-Hexadec-2-enoyl-[acp] <=> Hexadecanoyl-[acp]. Hexadecanoyl-[acp] + NAD+ <=> trans-Hexadec-2-enoyl-[acp] + NADH + H+ (R04969, EC 1.3.1.9). Catalysed by enoyl-[acyl-carrier protein] reductase I: fabI. Alternatively: Hexadecanoyl-[acp] + NADP+ <=> trans-Hexadec-2-enoyl-[acp] + NADPH + H+ (R04970, EC 1.3.1.10). Catalysed by enoyl-[acyl-carrier protein] reductase I: fabI.

## Reaction sequence 2 (genes listed for only part of it)
1. Acetyl-CoA <=> Malonyl-CoA. ATP + Acetyl-CoA + HCO3- <=> ADP + Orthophosphate + Malonyl-CoA (R00742, EC 6.4.1.2). Catalysed by acetyl-CoA carboxylase, biotin carboxylase subunit: accC (NEA10_14485); acetyl-CoA carboxylase carboxyl transferase subunit alpha: accA (NEA10_04675); acetyl-CoA carboxylase carboxyl transferase subunit beta: accD (NEA10_06705); acetyl-CoA carboxylase biotin carboxyl carrier protein: accB (NEA10_14155).
2. Malonyl-CoA => Malonyl-[acyl-carrier protein]. Malonyl-CoA + Acyl-carrier protein <=> CoA + Malonyl-[acyl-carrier protein] (R01626, EC 2.3.1.39). Catalysed by [acyl-carrier-protein] S-malonyltransferase: fabD (NEA10_01275).
3. From the substrate of step 1: Acetyl-CoA => Acetyl-[acyl-carrier protein]. Reaction R01624.
4. Acetyl-[acyl-carrier protein] + Malonyl-[acyl-carrier protein] => Acetoacetyl-[acp]. Reaction R04355 (NEA10_01610, fabF), as in step 1 of reaction sequence 1.
- Alternative to steps 3-4: Acetyl-CoA + Malonyl-[acyl-carrier protein] => Acetoacetyl-[acp]. Acetyl-CoA + Malonyl-[acyl-carrier protein] <=> Acetoacetyl-[acp] + CoA + CO2 (R10707, EC 2.3.1.180). Catalysed by 3-oxoacyl-[acyl-carrier-protein] synthase III: NEA10_01280.

## Further reactions
- Hexadecanoic acid => Palmitoyl-CoA. ATP + Hexadecanoic acid + CoA <=> AMP + Palmitoyl-CoA + Diphosphate (R01280, EC 6.2.1.3). Catalysed by long-chain-fatty-acid---CoA ligase: NEA10_03040.
- Acyl-[acyl-carrier protein] + Malonyl-[acyl-carrier protein] => 3-Oxoacyl-[acyl-carrier protein]. Acyl-[acyl-carrier protein] + Malonyl-[acyl-carrier protein] <=> 3-Oxoacyl-[acyl-carrier protein] + CO2 + Acyl-carrier protein (R02768, EC 2.3.1.179). Catalysed by 3-oxoacyl-[acyl-carrier-protein] synthase II: NEA10_01610, fabF.
- 3-Oxoacyl-[acyl-carrier protein] <=> (3R)-3-Hydroxyacyl-[acyl-carrier protein]. (3R)-3-Hydroxyacyl-[acyl-carrier protein] + NADP+ <=> 3-Oxoacyl-[acyl-carrier protein] + NADPH + H+ (R02767, EC 1.1.1.100). Catalysed by 3-oxoacyl-[acyl-carrier protein] reductase: fabG.
- (3R)-3-Hydroxyacyl-[acyl-carrier protein] <=> trans-2,3-Dehydroacyl-[acyl-carrier protein]. (3R)-3-Hydroxyacyl-[acyl-carrier protein] <=> trans-2,3-Dehydroacyl-[acyl-carrier protein] + H2O (R10208, EC 4.2.1.59). Catalysed by 3-hydroxyacyl-[acyl-carrier-protein] dehydratase: fabZ.
- trans-2,3-Dehydroacyl-[acyl-carrier protein] <=> Acyl-[acyl-carrier protein]. Acyl-[acyl-carrier protein] + NAD+ <=> trans-2,3-Dehydroacyl-[acyl-carrier protein] + NADH + H+ (R01403, EC 1.3.1.9). Catalysed by enoyl-[acyl-carrier protein] reductase I: fabI.
- trans-2,3-Dehydroacyl-[acyl-carrier protein] <=> Acyl-[acyl-carrier protein]. Acyl-[acyl-carrier protein] + NADP+ <=> trans-2,3-Dehydroacyl-[acyl-carrier protein] + NADPH + H+ (R01404, EC 1.3.1.10). Catalysed by enoyl-[acyl-carrier protein] reductase I: fabI.
- Hexadecanoyl-[acp] + Malonyl-[acyl-carrier protein] => 3-Oxostearoyl-[acp]. Hexadecanoyl-[acp] + Malonyl-[acyl-carrier protein] <=> 3-Oxostearoyl-[acp] + Acyl-carrier protein + CO2 (R07762, EC 2.3.1.179). Catalysed by 3-oxoacyl-[acyl-carrier-protein] synthase II: NEA10_01610, fabF.
- 3-Oxostearoyl-[acp] <=> (3R)-3-Hydroxyoctadecanoyl-[acyl-carrier protein]. 3-Oxostearoyl-[acp] + NADPH + H+ <=> (3R)-3-Hydroxyoctadecanoyl-[acyl-carrier protein] + NADP+ (R07763, EC 1.1.1.100). Catalysed by 3-oxoacyl-[acyl-carrier protein] reductase: fabG.
- (3R)-3-Hydroxyoctadecanoyl-[acyl-carrier protein] <=> (2E)-Octadecenoyl-[acp]. (3R)-3-Hydroxyoctadecanoyl-[acyl-carrier protein] <=> (2E)-Octadecenoyl-[acp] + H2O (R07764, EC 2.3.1.-, 4.2.1.-). Catalysed by 3-hydroxyacyl-[acyl-carrier-protein] dehydratase: fabZ.
- (2E)-Octadecenoyl-[acp] <=> Octadecanoyl-[acyl-carrier protein]. (2E)-Octadecenoyl-[acp] + NADH + H+ <=> Octadecanoyl-[acyl-carrier protein] + NAD+ (R07765, EC 1.3.1.9). Catalysed by enoyl-[acyl-carrier protein] reductase I: fabI.
- Long-chain fatty acid => Long-chain acyl-CoA. ATP + Long-chain fatty acid + CoA <=> AMP + Diphosphate + Long-chain acyl-CoA (R00390, EC 6.2.1.3). Catalysed by long-chain-fatty-acid---CoA ligase: NEA10_03040.

The pathway described above: Fatty acid biosynthesis - Phormidium yuhuli
KEGG pathway pyh00061
Class: Metabolism > Lipid metabolism

## Modules complete in this genome
- beta-Oxidation, acyl-CoA synthesis (M00086)
- Fatty acid biosynthesis, initiation (M00082)
- Fatty acid biosynthesis, elongation (M00083)
